Organism: Sphingomonas taxi ATCC 55669, genome GCF_000764535.1 (Alphaproteobacteria); 10 of 14 orthologous groups of one pathway present.

- GlnS, Glutamyl-tRNA synthetase (COG0008; EC 6.1.1.17): MC45_RS04905 (WP_038660248.1, 468 aa), MC45_RS13585 (WP_038664162.1, 442 aa), MC45_RS13960 (WP_038664350.1, 290 aa)
  tRNA(Glu) + L-glutamate + ATP = L-glutamyl-tRNA(Glu) + AMP + diphosphate
- HemB, Delta-aminolevulinic acid dehydratase (porphobilinogen synthase) (COG0113; EC 4.2.1.24): MC45_RS02355 (WP_038659025.1, 330 aa)
  2 5-aminolevulinate = porphobilinogen + 2 H2O + H(+)
- HemC, Porphobilinogen deaminase (COG0181; EC 2.5.1.61): MC45_RS14115 (WP_038664427.1, 304 aa)
  4 porphobilinogen + H2O = hydroxymethylbilane + 4 NH4(+)
- HemD, Uroporphyrinogen-III synthase (COG1587; EC 4.2.1.75): MC45_RS14120 (WP_038664429.1, 229 aa)
  hydroxymethylbilane = uroporphyrinogen III + H2O
- HemE, Uroporphyrinogen-III decarboxylase (COG0407; EC 4.1.1.37): MC45_RS14555 (WP_038664633.1, 339 aa)
  uroporphyrinogen III + 4 H(+) = coproporphyrinogen III + 4 CO2
- HemF, Coproporphyrinogen III oxidase, oxygen-dependent (COG0408; EC 1.3.3.3): MC45_RS09065 (WP_038662073.1, 280 aa)
  coproporphyrinogen III + O2 + 2 H(+) = protoporphyrinogen IX + 2 CO2 + 2 H2O
- HemN, Coproporphyrinogen III oxidase, SAM-dependent (COG0635; EC 1.3.98.3): MC45_RS10190 (WP_038662617.1, 382 aa)
  coproporphyrinogen III + 2 S-adenosyl-L-methionine = protoporphyrinogen IX + 2 5'-deoxyadenosine + 2 L-methionine + 2 CO2
- HemJ, Protoporphyrinogen oxidase HemJ (COG1981; EC 1.3.99.-): MC45_RS14560 (WP_038664635.1, 148 aa)
- HemH, Protoheme ferro-lyase (ferrochelatase) (COG0276; EC 4.99.1.1): MC45_RS13895 (WP_038664317.1, 335 aa)
- CysG2, Siroheme synthase (precorrin-2 oxidase/ferrochelatase domain) (COG1648; EC 1.3.1.76): MC45_RS13325 (WP_038667407.1, 253 aa)
  precorrin-2 + NAD(+) = sirohydrochlorin + NADH + 2 H(+)
Not found in this genome: HemA (COG0373), HemL (COG0001), FldA (COG0716), HemY (COG1232)

Pathway or system: Heme biosynthesis.
